NAD(+) biosynthesis in Exiguobacterium chiriqhucha RW-2

Class: Cofactor biosynthesis. Proteins placed by automatic annotation (unreviewed entries).

Sub-pathway: iminoaspartate from L-aspartate (oxidase route)
Step 1 of 1: L-aspartate oxidase (EC 1.4.3.16). Genes: M467_03130 (U1N0R1)
  L-aspartate + O2 = iminosuccinate + H2O2 [RHEA:25876]

Sub-pathway: nicotinate D-ribonucleotide from nicotinate
Step 1 of 1: nicotinate phosphoribosyltransferase (EC 6.3.4.21). Genes: M467_01740 (U1LTT0)
  5-phospho-alpha-D-ribose 1-diphosphate + nicotinate + ATP + H2O = nicotinate beta-D-ribonucleotide + ADP + phosphate + diphosphate [RHEA:36163]

Sub-pathway: quinolinate from L-kynurenine
Step 2 of 3: kynureninase (EC 3.7.1.3). Genes: kynU (M467_08860, U1LYG4)
  3-hydroxy-L-kynurenine + H2O = 3-hydroxyanthranilate + L-alanine + H(+) [RHEA:25143]
  L-kynurenine + H2O = anthranilate + L-alanine + H(+) [RHEA:16813]

Sub-pathway: quinolinate from iminoaspartate
Step 1 of 1: quinolinate synthase (EC 2.5.1.72). Genes: nadA (M467_03140, U1LVP8)
  iminosuccinate + dihydroxyacetone phosphate = quinolinate + phosphate + 2 H2O + H(+) [RHEA:25888]

Sub-pathway: nicotinate D-ribonucleotide from quinolinate
Step 1 of 1: nicotinate-nucleotide diphosphorylase (carboxylating) (EC 2.4.2.19). Genes: M467_03135 (U1MWK7)
  nicotinate beta-D-ribonucleotide + CO2 + diphosphate = quinolinate + 5-phospho-alpha-D-ribose 1-diphosphate + 2 H(+) [RHEA:12733]

Sub-pathway: deamido-NAD(+) from nicotinate D-ribonucleotide
Step 1 of 1: nicotinate-nucleotide adenylyltransferase (EC 2.7.7.18). Genes: nadD (M467_07535, U1LI76)
  nicotinate beta-D-ribonucleotide + ATP + H(+) = deamido-NAD(+) + diphosphate [RHEA:22860]

Sub-pathway: NAD(+) from deamido-NAD(+) (ammonia route)
Step 1 of 1: NAD(+) synthase (EC 6.3.1.5). Genes: nadE (M467_03590, U1MWT9)
  deamido-NAD(+) + NH4(+) + ATP = AMP + diphosphate + NAD(+) + H(+) [RHEA:21188]
